One subsystem of AGORA2 Brevibacillus agri BAB 2500, a genome-scale metabolic model of Brevibacillus agri BAB 2500, version 2.01: 18 reactions and 6 genes.

- L-alanyl-L-aspartate + Water ⇌ L-alanine + L-aspartate in the cytosol. Hydrolysis of L-alanyl-L-aspartate (EC 3.4.11.23), encoded by ((g.25856.CDS.4670 or g.25856.CDS.1515 or g.25856.CDS.1385)) or ((g.25856.CDS.5485)) or ((g.25856.CDS.4872 or g.25856.CDS.668)).
- L-alanyl-L-glutamine + Water ⇌ L-alanine + L-glutamine in the cytosol. Hydrolysis of L-alanyl-L-glutamine (EC 3.4.11.23), encoded by ((g.25856.CDS.1515 or g.25856.CDS.1385 or g.25856.CDS.4670)) or ((g.25856.CDS.5485)) or ((g.25856.CDS.4872 or g.25856.CDS.668)).
- L-alanyl-L-glutamate + Water ⇌ L-alanine + L-glutamate in the cytosol. Hydrolysis of L-alanyl-L-glutamate (EC 3.4.11.23), encoded by ((g.25856.CDS.4670 or g.25856.CDS.1515 or g.25856.CDS.1385)) or ((g.25856.CDS.5485)) or ((g.25856.CDS.668 or g.25856.CDS.4872)).
- L-alanylglycine + Water ⇌ L-alanine + Glycine in the cytosol. Hydrolysis of L-alanylglycine (EC 3.4.11.23), encoded by ((g.25856.CDS.4670 or g.25856.CDS.1385 or g.25856.CDS.1515)) or ((g.25856.CDS.5485)) or ((g.25856.CDS.4872 or g.25856.CDS.668)).
- L-alanyl-L-histidine + Water ⇌ L-alanine + L-histidine in the cytosol. Hydrolysis of L-alanyl-L-histidine (EC 3.4.11.23), encoded by ((g.25856.CDS.1385 or g.25856.CDS.1515 or g.25856.CDS.4670)) or ((g.25856.CDS.5485)) or ((g.25856.CDS.4872 or g.25856.CDS.668)).
- L-alanyl-L-leucine + Water ⇌ L-alanine + L-leucine in the cytosol. Hydrolysis of L-alanyl-L-leucine (EC 3.4.11.23), encoded by ((g.25856.CDS.4670 or g.25856.CDS.1515 or g.25856.CDS.1385)) or ((g.25856.CDS.5485)) or ((g.25856.CDS.4872 or g.25856.CDS.668)).
- L-alanyl-L-threonine + Water ⇌ L-alanine + L-threonine in the cytosol. Hydrolysis of L-alanyl-L-threonine (EC 3.4.11.23), encoded by ((g.25856.CDS.1385 or g.25856.CDS.1515 or g.25856.CDS.4670)) or ((g.25856.CDS.5485)) or ((g.25856.CDS.4872 or g.25856.CDS.668)).
- Water + L-methionyl-L-alanine ⇌ L-alanine + L-methionine in the cytosol. Hydrolysis of L-methionyl-L-alanine (EC 3.4.11.23), encoded by ((g.25856.CDS.1385 or g.25856.CDS.1515 or g.25856.CDS.4670)) or ((g.25856.CDS.5485)) or ((g.25856.CDS.4872 or g.25856.CDS.668)).
- Glycyl-L-methionine + Water ⇌ Glycine + L-methionine in the cytosol. Hydrolysis of Glycyl-L-methionine (EC 3.4.11.23), encoded by ((g.25856.CDS.4670 or g.25856.CDS.1385 or g.25856.CDS.1515)) or ((g.25856.CDS.5485)) or ((g.25856.CDS.668 or g.25856.CDS.4872)).
- Glycyl-L-asparagine + Water ⇌ L-asparagine + Glycine in the cytosol. Hydrolysis of Glycyl-L-asparagine (EC 3.4.11.23), encoded by ((g.25856.CDS.4670 or g.25856.CDS.1515 or g.25856.CDS.1385)) or ((g.25856.CDS.5485)) or ((g.25856.CDS.4872 or g.25856.CDS.668)).
- Glycyl-L-aspartate + Water ⇌ L-aspartate + Glycine in the cytosol. Hydrolysis of Glycyl-L-aspartate (EC 3.4.11.23), encoded by ((g.25856.CDS.1515 or g.25856.CDS.1385 or g.25856.CDS.4670)) or ((g.25856.CDS.5485)) or ((g.25856.CDS.4872 or g.25856.CDS.668)).
- Glycyl-L-glutamine + Water ⇌ L-glutamine + Glycine in the cytosol. Hydrolysis of Glycyl-L-glutamine (EC 3.4.11.23), encoded by ((g.25856.CDS.1385 or g.25856.CDS.1515 or g.25856.CDS.4670)) or ((g.25856.CDS.5485)) or ((g.25856.CDS.4872 or g.25856.CDS.668)).
- Glycyl-L-glutamate + Water ⇌ L-glutamate + Glycine in the cytosol. Hydrolysis of Glycyl-L-glutamate (EC 3.4.11.23), encoded by ((g.25856.CDS.1385 or g.25856.CDS.1515 or g.25856.CDS.4670)) or ((g.25856.CDS.5485)) or ((g.25856.CDS.668 or g.25856.CDS.4872)).
- Glycylleucine + Water ⇌ Glycine + L-leucine in the cytosol. Hydrolysis of Glycylleucine (EC 3.4.11.2), encoded by ((g.25856.CDS.1385 or g.25856.CDS.1515 or g.25856.CDS.4670)) or ((g.25856.CDS.5485)) or ((g.25856.CDS.4872 or g.25856.CDS.668)).
- Glycylphenylalanine + Water ⇌ Glycine + L-phenylalanine in the cytosol. Hydrolysis of Glycylphenylalanine (EC 3.4.11.2), encoded by ((g.25856.CDS.4670 or g.25856.CDS.1515 or g.25856.CDS.1385)) or ((g.25856.CDS.5485)) or ((g.25856.CDS.4872 or g.25856.CDS.668)).
- Glycylproline + Water ⇌ Glycine + L-proline in the cytosol. Hydrolysis of Prolylglycine (EC 3.4.13.18), encoded by ((g.25856.CDS.4670 or g.25856.CDS.1515 or g.25856.CDS.1385)) or ((g.25856.CDS.5485)) or ((g.25856.CDS.668 or g.25856.CDS.4872)).
- Glycyl-L-tyrosine + Water ⇌ Glycine + L-tyrosine in the cytosol. Hydrolysis of Glycyl-L-tyrosine (EC 3.4.11.23), encoded by ((g.25856.CDS.4670 or g.25856.CDS.1385 or g.25856.CDS.1515)) or ((g.25856.CDS.5485)) or ((g.25856.CDS.668 or g.25856.CDS.4872)).
- Gly-Cys + Water → L-cysteine + Glycine in the cytosol. Gly-Cys aminopeptidase, encoded by ((g.25856.CDS.1385 or g.25856.CDS.1515 or g.25856.CDS.4670)) or ((g.25856.CDS.5485)) or ((g.25856.CDS.4872 or g.25856.CDS.668)).

Subsystem: Peptide metabolism